Organism: Salvia bowleyana
Source: MapMan bin assignment (PLAZA 5.0)

Class XI (4):
SalBow4G0304, SalBow4G1735, SalBow5G4903, SalBow6G2632

Class VIII (1):
SalBow2G3495

Receptor (7):
SalBow2G0267, SalBow3G2533, SalBow4G1624, SalBow4G2942, SalBow5G2915, SalBow5G5303, SalBow8G2324

Adaptor (3):
SalBow1G5414, SalBow1G6526, SalBow4G2817

MapMan bin: Cytoskeleton organisation > microfilament network > myosin microfilament-based motor protein activities
Identifier: 20.2.4
Parent bin: Cytoskeleton organisation > microfilament network
Child terms with annotated genes: Cytoskeleton organisation > microfilament network > myosin microfilament-based motor protein activities > class XI myosin (4); Cytoskeleton organisation > microfilament network > myosin microfilament-based motor protein activities > class VIII myosin (1); Cytoskeleton organisation > microfilament network > myosin microfilament-based motor protein activities > myosin receptor (MyoB) (7); Cytoskeleton organisation > microfilament network > myosin microfilament-based motor protein activities > myosin adaptor protein (MadB) (3)
